Organism: Homo sapiens

Components:
- UBR5 (E3 ubiquitin-protein ligase UBR5, UniProt O95071)
- WIZ (Protein Wiz, UniProt O95785)
- TBP (TATA-box-binding protein, UniProt P20226)
- MAPK3 (Mitogen-activated protein kinase 3, UniProt P27361)
- MPG (DNA-3-methyladenine glycosylase, UniProt P29372)
- RAD23A (Lysine-specific demethylase RAD23A, UniProt P54725)
- RAD23B (Lysine-specific demethylase RAD23B, UniProt P54727)
- ENTREP3 (Protein ENTREP3, UniProt P81408)
- CSTF1 (Cleavage stimulation factor subunit 1, UniProt Q05048)
- UBE3A (Ubiquitin-protein ligase E3A, UniProt Q05086)
- DDI2 (Protein DDI1 homolog 2, UniProt Q5TDH0)
- ANKRD13D (Ankyrin repeat domain-containing protein 13D, UniProt Q6ZTN6)
- RCBTB1 (RCC1 and BTB domain-containing protein 1, UniProt Q8NDN9)
- MPLKIP (M-phase-specific PLK1-interacting protein, UniProt Q8TAP9)
- DDX1 (ATP-dependent RNA helicase DDX1, UniProt Q92499)
- SYN2 (Synapsin-2, UniProt Q92777)
- DAZAP1 (DAZ-associated protein 1, UniProt Q96EP5)
- ITCH (E3 ubiquitin-protein ligase Itchy homolog, UniProt Q96J02)
- BTBD9 (BTB/POZ domain-containing protein 9, UniProt Q96Q07)
- WRNIP1 (ATPase WRNIP1, UniProt Q96S55)
- SMURF1 (E3 ubiquitin-protein ligase SMURF1, UniProt Q9HCE7)
- TRIM35 (E3 ubiquitin-protein ligase TRIM35, UniProt Q9UPQ4)
- RTCB (RNA-splicing ligase RTCB, UniProt Q9Y3I0)

Evidence: machine learning method evidence used in automatic assertion (ECO:0008004)

Complex: Predicted complex ANKRD13D-BTBD9-CSTF1-DAZAP1 and others
Complex Portal accession: CPX-26189